Acylglycerides metabolism in Sarcophilus harrisii
Subsystem of 9305 (GEMsforTrophicLevels), a genome-scale metabolic model of Sarcophilus harrisii. It holds 21 reactions and 34 genes.

- chylomicron → chylomicron remnant + 77243 TAG-chylomicron pool in the extracellular. HMR_0001 (EC 3.1.1.34, 3.1.1.23), encoded by ABHD6 or LPL or ABHD12 or MGLL or GPIHBP1. PMID 3942763, 1279089, 5057882, 8728311, 16200213.
- H2O + TAG-chylomicron pool → 1,2-diacylglycerol-chylomicron pool + fatty acid-chylomicron pool in the extracellular. Lipoprotein Lipase (EC 3.1.1.34), encoded by LPL.
- 1,2-diacylglycerol-chylomicron pool + H2O → 1-acylglycerol-chylomicron pool + fatty acid-chylomicron pool in the extracellular. Triacylglycerol Lipase (EC 3.1.1.3), encoded by LOC100931141 or PNPLA3 or LOC100930838 or LIPG or LIPC or CEL or DAGLB or PNPLA4 or LOC100920499 or PNLIPRP1 or DAGLA or PNPLA2 or ENSSHAG00000027628.
- 1-acylglycerol-chylomicron pool + H2O → glycerol + fatty acid-chylomicron pool in the cytosol. HMR_0005 (EC 3.1.1.23), encoded by ABHD6 or ABHD12 or MGLL.
- FAD + sn-glycerol-3-phosphate → DHAP + FADH2 in the mitochondria. HMR_0449 (EC 1.1.5.3), encoded by GPD2. PMID 7821823, 8687421, 8163052.
- 1,2-diacylglycerol-LD-PI pool + H2O → 1-acylglycerol-LD-PI pool + H+ + fatty acid pool in the cytosol. HMR_0668 (EC 3.1.1.3), encoded by LOC100931141 or PNPLA3 or LOC100930838 or LIPG or LIPC or CEL or DAGLB or PNPLA4 or LOC100920499 or PNLIPRP1 or DAGLA or PNPLA2 or ENSSHAG00000027628. PMID 11812220, 15224187.
- 1-acylglycerol-LD-PI pool + H2O → glycerol + H+ + fatty acid pool in the cytosol. HMR_0683 (EC 3.1.1.23), encoded by ABHD6 or ABHD12 or MGLL. PMID 15272052, 8526865, 889853, 9341166.
- 1,2-diacylglycerol-LD-PC pool + H2O → 1-acylglycerol-LD-PC pool + H+ + fatty acid pool in the cytosol. HMR_0669 (EC 3.1.1.3), encoded by LOC100931141 or PNPLA3 or LOC100930838 or LIPG or LIPC or CEL or DAGLB or PNPLA4 or LOC100920499 or PNLIPRP1 or DAGLA or PNPLA2 or ENSSHAG00000027628. PMID 11812220, 15224187.
- 1-acylglycerol-LD-PC pool + H2O → glycerol + H+ + fatty acid pool in the cytosol. HMR_0680 (EC 3.1.1.23), encoded by ABHD6 or ABHD12 or MGLL. PMID 15272052, 8526865, 889853, 9341166.
- 1,2-diacylglycerol-LD-PE pool + H2O → 1-acylglycerol-LD-PE pool + H+ + fatty acid pool in the cytosol. HMR_0670 (EC 3.1.1.3), encoded by LOC100931141 or PNPLA3 or LOC100930838 or LIPG or LIPC or CEL or DAGLB or PNPLA4 or LOC100920499 or PNLIPRP1 or DAGLA or PNPLA2 or ENSSHAG00000027628. PMID 11812220, 15224187.
- 1-acylglycerol-LD-PE pool + H2O → glycerol + H+ + fatty acid pool in the cytosol. HMR_0681 (EC 3.1.1.23), encoded by ABHD6 or ABHD12 or MGLL. PMID 15272052, 8526865, 889853, 9341166.
- 1,2-diacylglycerol-LD-PS pool + H2O → 1-acylglycerol-LD-PS pool + H+ + fatty acid pool in the cytosol. HMR_0671 (EC 3.1.1.3), encoded by LOC100931141 or PNPLA3 or LOC100930838 or LIPG or LIPC or CEL or DAGLB or PNPLA4 or LOC100920499 or PNLIPRP1 or DAGLA or PNPLA2 or ENSSHAG00000027628. PMID 11812220, 15224187.
- 1-acylglycerol-LD-PS pool + H2O → glycerol + H+ + fatty acid pool in the cytosol. HMR_0682 (EC 3.1.1.23), encoded by ABHD6 or ABHD12 or MGLL. PMID 15272052, 8526865, 889853, 9341166.
- 1,2-diacylglycerol-LD-SM pool + H2O → 1-acylglycerol-LD-SM pool + H+ + fatty acid pool in the cytosol. Triacylglycerol Lipase (EC 3.1.1.3), encoded by LOC100931141 or PNPLA3 or LOC100930838 or LIPG or LIPC or CEL or DAGLB or PNPLA4 or LOC100920499 or PNLIPRP1 or DAGLA or PNPLA2 or ENSSHAG00000027628. PMID 11812220, 15224187.
- 1-acylglycerol-LD-SM pool + H2O → glycerol + H+ + fatty acid pool in the cytosol. HMR_0684 (EC 3.1.1.23), encoded by ABHD6 or ABHD12 or MGLL. PMID 15272052, 8526865, 889853, 9341166.
- DHAP + acyl-CoA pool → acylglycerone-phosphate + CoA in the cytosol. HMR_7588 (EC 2.3.1.42), encoded by GNPAT.
- 1,2-diacylglycerol-LD-TAG pool + ATP → ADP + H+ + phosphatidate-LD-TAG pool in the cytosol. HMR_0604 (EC 2.7.1.107), encoded by DGKH or DGKE or DGKG or DGKI or DGKA or DGKQ or DGKZ or DGKD or DGKB.
- 1,2-diacylglycerol-LD-TAG pool + acyl-CoA pool → CoA + TAG-LD pool in the cytosol. HMR_0605 (EC 2.3.1.20, 2.3.1.22), encoded by MOGAT2 or MOGAT3 or MOGAT1 or DGAT1 or DGAT2. PMID 9789033.
- H2O + TAG-LD pool → 1,2-diacylglycerol-LD-TAG pool + H+ + fatty acid pool in the cytosol. HMR_0665 (EC 3.1.1.3), encoded by LOC100931141 or PNPLA3 or LOC100930838 or LIPG or LIPC or CEL or DAGLB or PNPLA4 or LOC100920499 or PNLIPRP1 or DAGLA or PNPLA2 or ENSSHAG00000027628. PMID 11812220, 15224187.
- 1,2-diacylglycerol-LD-TAG pool + H2O → 1-acylglycerol-LD-TG1 pool + H+ + fatty acid pool in the cytosol. HMR_0667 (EC 3.1.1.3), encoded by LOC100931141 or PNPLA3 or LOC100930838 or LIPG or LIPC or CEL or DAGLB or PNPLA4 or LOC100920499 or PNLIPRP1 or DAGLA or PNPLA2 or ENSSHAG00000027628. PMID 11812220, 15224187.
- 1-acylglycerol-LD-TG1 pool + H2O → glycerol + H+ + fatty acid pool in the cytosol. HMR_0679 (EC 3.1.1.23), encoded by ABHD6 or ABHD12 or MGLL. PMID 15272052, 8526865, 889853, 9341166.